Pentose phosphate pathway in Parafrankia colletiae

Class: Carbohydrate degradation. Proteins placed by automatic annotation (unreviewed entries).

Sub-pathway: D-glyceraldehyde 3-phosphate and beta-D-fructose 6-phosphate from D-ribose 5-phosphate and D-xylulose 5-phosphate (non-oxidative stage)
Step 2 of 3: transaldolase (EC 2.2.1.2). Genes: tal (CC117_01305, A0A1S1RKJ8)
  D-sedoheptulose 7-phosphate + D-glyceraldehyde 3-phosphate = D-erythrose 4-phosphate + beta-D-fructose 6-phosphate [RHEA:17053]

Sub-pathway: D-ribulose 5-phosphate from D-glucose 6-phosphate (oxidative stage)
Step 1 of 3: glucose-6-phosphate dehydrogenase (NADP(+)) (EC 1.1.1.49); glucose-6-phosphate dehydrogenase [NAD(P)(+)] (EC 1.1.1.363). Genes: zwf (CC117_01310, A0A1S1RM03)
  D-glucose 6-phosphate + NADP(+) = 6-phospho-D-glucono-1,5-lactone + NADPH + H(+) [RHEA:15841]
Step 2 of 3: 6-phosphogluconolactonase (EC 3.1.1.31). Genes: pgl (CC117_01320, A0A1S1RNE7)
  6-phospho-D-glucono-1,5-lactone + H2O = 6-phospho-D-gluconate + H(+) [RHEA:12556]
